L-isoleucine biosynthesis in Scrofimicrobium canadense

Class: Amino-acid biosynthesis. Proteins placed by automatic annotation (unreviewed entries).

Sub-pathway: 2-oxobutanoate from L-threonine
Step 1 of 1: threonine ammonia-lyase (EC 4.3.1.19). Genes: ilvA (FYJ24_09150, A0A6N7W9I9)
  L-threonine = 2-oxobutanoate + NH4(+) [RHEA:22108]

Sub-pathway: 2-oxobutanoate from pyruvate
Step 1 of 3: (R)-citramalate synthase (EC 2.3.3.21). Genes: FYJ24_02955 (A0A6N7VPR1)
  pyruvate + acetyl-CoA + H2O = (3R)-citramalate + CoA + H(+) [RHEA:19045]

Sub-pathway: L-isoleucine from 2-oxobutanoate
Step 1 of 4: acetolactate synthase (EC 2.2.1.6). Genes: FYJ24_09220 (A0A6N7VT33), ilvN (FYJ24_09225, A0A6N7VVC9)
  2 pyruvate + H(+) = (2S)-2-acetolactate + CO2 [RHEA:25249]
Step 2 of 4: ketol-acid reductoisomerase (NADP(+)) (EC 1.1.1.86); ketol-acid reductoisomerase [NAD(P)(+)] (EC 1.1.1.383). Genes: ilvC (FYJ24_09230, A0A6N7W6C4)
  (2R)-2,3-dihydroxy-3-methylbutanoate + NADP(+) = (2S)-2-acetolactate + NADPH + H(+) [RHEA:22068]
  (2R,3R)-2,3-dihydroxy-3-methylpentanoate + NADP(+) = (S)-2-ethyl-2-hydroxy-3-oxobutanoate + NADPH + H(+) [RHEA:13493]
Step 3 of 4: dihydroxy-acid dehydratase (EC 4.2.1.9). Genes: ilvD (FYJ24_09250, A0A6N7W6P9)
  (2R,3R)-2,3-dihydroxy-3-methylpentanoate = (S)-3-methyl-2-oxopentanoate + H2O [RHEA:27694]
  (2R)-2,3-dihydroxy-3-methylbutanoate = 3-methyl-2-oxobutanoate + H2O [RHEA:24809]
Step 4 of 4: branched-chain-amino-acid transaminase (EC 2.6.1.42). Genes: FYJ24_09240 (A0A6N7W8X4)
  L-leucine + 2-oxoglutarate = 4-methyl-2-oxopentanoate + L-glutamate [RHEA:18321]
  L-valine + 2-oxoglutarate = 3-methyl-2-oxobutanoate + L-glutamate [RHEA:24813]
  L-isoleucine + 2-oxoglutarate = (S)-3-methyl-2-oxopentanoate + L-glutamate [RHEA:24801]
